Pathway: Non-homologous end-joining - Azoarcus olearius BH72
KEGG pathway azo03450
Organism: Azoarcus olearius BH72 (Prokaryotes > Bacteria > Betaproteobacteria > Azoarcus)
Derived from the reference map by orthology, which does not show that the pathway is active here.
Class: Genetic Information Processing > Replication and repair

Nonhomologous end joining (NHEJ) eliminates DNA double-strand breaks (DSBs) by direct ligation. NHEJ involves binding of the KU heterodimer to double-stranded DNA ends, recruitment of DNA-PKcs (MRX complex in yeast), processing of ends, and recruitment of the DNA ligase IV (LIG4)-XRCC4 complex, which brings about ligation. A recent study shows that bacteria accomplish NHEJ using just two proteins (Ku and DNA ligase), whereas eukaryotes require many factors. NHEJ repairs DSBs at all stages of the cell cycle, bringing about the ligation of two DNA DSBs without the need for sequence homology, and so is error-prone.

Genes
azo1740: conserved hypothetical protein [K10979]
azo1741: hypothetical protein [K01971; EC 6.5.1.1]
